A KEGG organism pathway
Organism: Sturnus vulgaris (common starling) (Eukaryotes > Animals > Birds > Passeriformes)
The steps and any description are KEGG's general ones. This genome's genes are matched to them by orthology.

Reaction sequence 1
1. AMP => IMP. AMP + H2O <=> IMP + Ammonia (R00181, EC 3.5.4.6). Catalysed by AMP deaminase: AMPD3 (106853214), AMPD1 (106850963), AMPD2 (106851093).
2. IMP => Inosine. IMP + H2O <=> Inosine + Orthophosphate (R01126, EC 3.1.3.5). Catalysed by 5'-nucleotidase: NT5C2 (106857588), 106863279, NT5C1A (106858745), NT5C (106854376), NT5C1B (106865090), NT5M (106850011), NT5DC4 (106862416); 5'-nucleotidase: NT5E (106854091).
3. From the substrate of step 1: AMP => Adenosine. AMP + H2O <=> Adenosine + Orthophosphate (R00183, EC 3.1.3.5). Catalysed by 5'-nucleotidase: NT5C2, 106863279, NT5C1A, NT5C, NT5C1B, NT5M, NT5DC4; 5'-nucleotidase: NT5E.
4. Adenosine => Inosine. Adenosine + H2O <=> Inosine + Ammonia (R01560, EC 3.5.4.4). Catalysed by adenosine deaminase: ADA (106860878); purine-nucleoside/S-methyl-5'-thioadenosine phosphorylase / adenosine deaminase: LACC1 (106865360); adenosine deaminase CECR1: ADA2 (106849430).
5. Inosine <=> Hypoxanthine. Inosine + Orthophosphate <=> Hypoxanthine + alpha-D-Ribose 1-phosphate (R01863, EC 2.4.2.1). Catalysed by purine-nucleoside phosphorylase: PNP (106855779); purine-nucleoside/S-methyl-5'-thioadenosine phosphorylase / adenosine deaminase: LACC1.
6. Hypoxanthine => Xanthine. Hypoxanthine + NAD+ + H2O <=> Xanthine + NADH + H+ (R01768, EC 1.17.1.4). Catalysed by xanthine dehydrogenase/oxidase: XDH (106853884). Alternatively: Hypoxanthine + Oxygen + H2O <=> Xanthine + Hydrogen peroxide (R01769, EC 1.17.3.2). Catalysed by xanthine dehydrogenase/oxidase: XDH.
7. Xanthine => Urate. Xanthine + NAD+ + H2O <=> Urate + NADH + H+ (R02103, EC 1.17.1.4). Catalysed by xanthine dehydrogenase/oxidase: XDH. Alternatively: Xanthine + H2O + Oxygen <=> Urate + Hydrogen peroxide (R02107, EC 1.17.3.2). Catalysed by xanthine dehydrogenase/oxidase: XDH.

Reaction sequence 2
1. IMP => N6-(1,2-Dicarboxyethyl)-AMP. GTP + IMP + L-Aspartate <=> GDP + Orthophosphate + N6-(1,2-Dicarboxyethyl)-AMP (R01135, EC 6.3.4.4). Catalysed by adenylosuccinate synthase: ADSS2 (106854262), ADSS1 (106850508).
2. N6-(1,2-Dicarboxyethyl)-AMP => AMP. N6-(1,2-Dicarboxyethyl)-AMP <=> Fumarate + AMP (R01083, EC 4.3.2.2). Catalysed by adenylosuccinate lyase: ADSL (106856896).
3. AMP <=> ADP. ATP + AMP <=> 2 ADP (R00127, EC 2.7.4.3). Catalysed by adenylate kinase: AK7 (106858030), AK2 (106858799), AK5 (106850663), AK1 (106851393), AK8 (106851410), AK4 (106862226); adenylate kinase: AK6 (106861525); adenylate/nucleoside-diphosphate kinase: AK9 (106854985). Alternatively: Nucleoside triphosphate + AMP <=> NDP + ADP (R00333, EC 2.7.4.10). Catalysed by nucleoside-triphosphate--adenylate kinase: AK3 (106855031).
4. ADP <=> ATP. ATP + NDP <=> ADP + Nucleoside triphosphate (R00331, EC 2.7.4.6). Catalysed by nucleoside-diphosphate kinase: NME2 (106854319), 106854320, NME7 (106854583), NME3 (106860622), 106860623, NME6 (106862038); adenylate/nucleoside-diphosphate kinase: AK9.

Reaction sequence 3
1. IMP => Xanthosine 5'-phosphate. IMP + NAD+ + H2O <=> Xanthosine 5'-phosphate + NADH + H+ (R01130, EC 1.1.1.205). Catalysed by IMP dehydrogenase: IMPDH2 (106851009).
2. Xanthosine 5'-phosphate => GMP. ATP + Xanthosine 5'-phosphate + Ammonia <=> AMP + Diphosphate + GMP (R01230, EC 6.3.5.2). Catalysed by GMP synthase (glutamine-hydrolysing): GMPS (106859091). Alternatively: ATP + Xanthosine 5'-phosphate + L-Glutamine + H2O <=> AMP + Diphosphate + GMP + L-Glutamate (R01231, EC 6.3.5.2). Catalysed by GMP synthase (glutamine-hydrolysing): GMPS.
3. GMP <=> GDP. ATP + GMP <=> ADP + GDP (R00332, EC 2.7.4.8). Catalysed by guanylate kinase: GUK1 (106851609).
4. GDP <=> GTP. ATP + GDP <=> ADP + GTP (R00330, EC 2.7.4.6). Catalysed by nucleoside-diphosphate kinase: NME2, 106854320, NME7, NME3, 106860623, NME6; adenylate/nucleoside-diphosphate kinase: AK9.

Reaction sequence 4
1. GMP => Guanosine. GMP + H2O <=> Guanosine + Orthophosphate (R01227, EC 3.1.3.5). Catalysed by 5'-nucleotidase: NT5C2, 106863279, NT5C1A, NT5C, NT5C1B, NT5M, NT5DC4; 5'-nucleotidase: NT5E.
2. Guanosine <=> Guanine. Guanosine + Orthophosphate <=> Guanine + alpha-D-Ribose 1-phosphate (R02147, EC 2.4.2.1). Catalysed by purine-nucleoside phosphorylase: PNP; purine-nucleoside/S-methyl-5'-thioadenosine phosphorylase / adenosine deaminase: LACC1.
3. Guanine => Xanthine. Guanine + H2O <=> Xanthine + Ammonia (R01676, EC 3.5.4.3). Catalysed by guanine deaminase: GDA (106859211).
4. Xanthine => Urate. Reaction R02103 (XDH), as in step 7 of reaction sequence 1. Alternatively: Reaction R02107 (XDH), as in step 7 of reaction sequence 1.

Reaction sequence 5
1. ADP => dADP. dADP + Thioredoxin disulfide + H2O <=> Thioredoxin + ADP (R02017, EC 1.17.4.1). Catalysed by ribonucleoside-diphosphate reductase subunit M1: RRM1 (106861740); ribonucleoside-diphosphate reductase subunit M2: RRM2 (106865117), RRM2B (106855287).
2. dADP <=> dATP. ATP + dADP <=> ADP + dATP (R01137, EC 2.7.4.6). Catalysed by nucleoside-diphosphate kinase: NME2, 106854320, NME7, NME3, 106860623, NME6; adenylate/nucleoside-diphosphate kinase: AK9.
3. New starting compound: GDP => dGDP. dGDP + Thioredoxin disulfide + H2O <=> GDP + Thioredoxin (R02019, EC 1.17.4.1). Catalysed by ribonucleoside-diphosphate reductase subunit M1: RRM1; ribonucleoside-diphosphate reductase subunit M2: RRM2, RRM2B.
4. dGDP <=> dGTP. ATP + dGDP <=> ADP + dGTP (R01857, EC 2.7.4.6). Catalysed by nucleoside-diphosphate kinase: NME2, 106854320, NME7, NME3, 106860623, NME6; adenylate/nucleoside-diphosphate kinase: AK9.
5. New starting compound: CDP => dCDP. dCDP + Thioredoxin disulfide + H2O <=> Thioredoxin + CDP (R02024, EC 1.17.4.1). Catalysed by ribonucleoside-diphosphate reductase subunit M1: RRM1; ribonucleoside-diphosphate reductase subunit M2: RRM2, RRM2B.
6. dCDP => dCTP. ATP + dCDP <=> ADP + dCTP (R02326, EC 2.7.4.6). Catalysed by nucleoside-diphosphate kinase: NME2, 106854320, NME7, NME3, 106860623, NME6; adenylate/nucleoside-diphosphate kinase: AK9.
7. New starting compound: UDP => dUDP. dUDP + Thioredoxin disulfide + H2O <=> Thioredoxin + UDP (R02018, EC 1.17.4.1). Catalysed by ribonucleoside-diphosphate reductase subunit M1: RRM1; ribonucleoside-diphosphate reductase subunit M2: RRM2, RRM2B.
8. dUDP => dUTP. ATP + dUDP <=> ADP + dUTP (R02331, EC 2.7.4.6). Catalysed by nucleoside-diphosphate kinase: NME2, 106854320, NME7, NME3, 106860623, NME6; adenylate/nucleoside-diphosphate kinase: AK9.

Reaction sequence 6 (genes listed for only part of it)
1. 5-Phospho-alpha-D-ribose 1-diphosphate + L-Glutamine => 5-Phosphoribosylamine. 5-Phosphoribosylamine + Diphosphate + L-Glutamate <=> L-Glutamine + 5-Phospho-alpha-D-ribose 1-diphosphate + H2O (R01072, EC 2.4.2.14). Catalysed by amidophosphoribosyltransferase: PPAT (106851474).
2. 5-Phosphoribosylamine => 5'-Phosphoribosylglycinamide. ATP + 5-Phosphoribosylamine + Glycine <=> ADP + Orthophosphate + 5'-Phosphoribosylglycinamide (R04144, EC 6.3.4.13). Catalysed by phosphoribosylamine--glycine ligase / phosphoribosylglycinamide formyltransferase / phosphoribosylformylglycinamidine cyclo-ligase: 106864103, GART (106864106).
3. 5'-Phosphoribosylglycinamide => 5'-Phosphoribosyl-N-formylglycinamide. 10-Formyltetrahydrofolate + 5'-Phosphoribosylglycinamide <=> Tetrahydrofolate + 5'-Phosphoribosyl-N-formylglycinamide (R04325, EC 2.1.2.2). Catalysed by phosphoribosylamine--glycine ligase / phosphoribosylglycinamide formyltransferase / phosphoribosylformylglycinamidine cyclo-ligase: 106864103, GART.
4. 5'-Phosphoribosyl-N-formylglycinamide => 2-(Formamido)-N1-(5'-phosphoribosyl)acetamidine. Reaction R04463. No gene is listed for this step.
5. 2-(Formamido)-N1-(5'-phosphoribosyl)acetamidine => Aminoimidazole ribotide. ATP + 2-(Formamido)-N1-(5'-phosphoribosyl)acetamidine <=> ADP + Orthophosphate + Aminoimidazole ribotide (R04208, EC 6.3.3.1). Catalysed by phosphoribosylamine--glycine ligase / phosphoribosylglycinamide formyltransferase / phosphoribosylformylglycinamidine cyclo-ligase: 106864103, GART.
6. Aminoimidazole ribotide => 5-Carboxyamino-1-(5-phospho-D-ribosyl)imidazole. Reaction R07404. No gene is listed for this step.
7. 5-Carboxyamino-1-(5-phospho-D-ribosyl)imidazole <=> 1-(5-Phospho-D-ribosyl)-5-amino-4-imidazolecarboxylate. Reaction R07405. No gene is listed for this step.
Alternative to steps 6-7: Aminoimidazole ribotide <=> 1-(5-Phospho-D-ribosyl)-5-amino-4-imidazolecarboxylate. 1-(5-Phospho-D-ribosyl)-5-amino-4-imidazolecarboxylate <=> Aminoimidazole ribotide + CO2 (R04209, EC 4.1.1.21). Catalysed by phosphoribosylaminoimidazole carboxylase / phosphoribosylaminoimidazole-succinocarboxamide synthase: PAICS (106851478).
8. 1-(5-Phospho-D-ribosyl)-5-amino-4-imidazolecarboxylate <=> 1-(5'-Phosphoribosyl)-5-amino-4-(N-succinocarboxamide)-imidazole. ATP + 1-(5-Phospho-D-ribosyl)-5-amino-4-imidazolecarboxylate + L-Aspartate <=> ADP + Orthophosphate + 1-(5'-Phosphoribosyl)-5-amino-4-(N-succinocarboxamide)-imidazole (R04591, EC 6.3.2.6). Catalysed by phosphoribosylaminoimidazole carboxylase / phosphoribosylaminoimidazole-succinocarboxamide synthase: PAICS.
9. 1-(5'-Phosphoribosyl)-5-amino-4-(N-succinocarboxamide)-imidazole <=> 1-(5'-Phosphoribosyl)-5-amino-4-imidazolecarboxamide. 1-(5'-Phosphoribosyl)-5-amino-4-(N-succinocarboxamide)-imidazole <=> Fumarate + 1-(5'-Phosphoribosyl)-5-amino-4-imidazolecarboxamide (R04559, EC 4.3.2.2). Catalysed by adenylosuccinate lyase: ADSL.
10. 1-(5'-Phosphoribosyl)-5-amino-4-imidazolecarboxamide => 1-(5'-Phosphoribosyl)-5-formamido-4-imidazolecarboxamide. 10-Formyltetrahydrofolate + 1-(5'-Phosphoribosyl)-5-amino-4-imidazolecarboxamide <=> Tetrahydrofolate + 1-(5'-Phosphoribosyl)-5-formamido-4-imidazolecarboxamide (R04560, EC 2.1.2.3). Catalysed by phosphoribosylaminoimidazolecarboxamide formyltransferase / IMP cyclohydrolase: ATIC (106856560).
11. 1-(5'-Phosphoribosyl)-5-formamido-4-imidazolecarboxamide <=> IMP. IMP + H2O <=> 1-(5'-Phosphoribosyl)-5-formamido-4-imidazolecarboxamide (R01127, EC 3.5.4.10). Catalysed by phosphoribosylaminoimidazolecarboxamide formyltransferase / IMP cyclohydrolase: ATIC.

Further reactions
Urate => 5-Hydroxyisourate. Urate + Oxygen + H2O <=> 5-Hydroxyisourate + Hydrogen peroxide (R02106, EC 1.7.3.3). Catalysed by urate oxidase: 106857431.
D-Ribose 5-phosphate => 5-Phospho-alpha-D-ribose 1-diphosphate. ATP + D-Ribose 5-phosphate <=> AMP + 5-Phospho-alpha-D-ribose 1-diphosphate (R01049, EC 2.7.6.1). Catalysed by ribose-phosphate pyrophosphokinase: PRPS2 (106852888), PRPS1 (106853727).
1-(5'-Phosphoribosyl)-5-amino-4-imidazolecarboxamide <=> 5-Amino-4-imidazolecarboxyamide. 1-(5'-Phosphoribosyl)-5-amino-4-imidazolecarboxamide + Diphosphate <=> 5-Amino-4-imidazolecarboxyamide + 5-Phospho-alpha-D-ribose 1-diphosphate (R04378, EC 2.4.2.7). Catalysed by adenine phosphoribosyltransferase: APRT (106852118).
Hypoxanthine => IMP. IMP + Diphosphate <=> Hypoxanthine + 5-Phospho-alpha-D-ribose 1-diphosphate (R01132, EC 2.4.2.8). Catalysed by hypoxanthine phosphoribosyltransferase: HPRT1 (106859837), 106856422.
Adenine <=> Deoxyadenosine. Deoxyadenosine + Orthophosphate <=> Adenine + 2-Deoxy-D-ribose 1-phosphate (R02557, EC 2.4.2.1). Catalysed by purine-nucleoside phosphorylase: PNP.
Deoxyadenosine => dAMP. ATP + Deoxyadenosine <=> ADP + dAMP (R02089, EC 2.7.1.76). Catalysed by deoxycitidine/deoxyadenosine/deoxyguanosine kinase: DCK (106858317), 106859571.
dAMP <=> dADP. ATP + dAMP <=> ADP + dADP (R01547, EC 2.7.4.3). Catalysed by adenylate kinase: AK7, AK2, AK5, AK1, AK8, AK4; adenylate kinase: AK6; adenylate/nucleoside-diphosphate kinase: AK9.
dAMP <=> Deoxyadenosine. dAMP + H2O <=> Deoxyadenosine + Orthophosphate (R02088, EC 3.1.3.5, 3.1.3.89). Catalysed by 5'-nucleotidase: NT5C2, 106863279, NT5C1A, NT5C, NT5C1B, NT5M, NT5DC4; 5'-deoxynucleotidase: HDDC2 (106853475); 5'-nucleotidase: NT5E.
Deoxyadenosine => Deoxyinosine. Deoxyadenosine + H2O <=> Deoxyinosine + Ammonia (R02556, EC 3.5.4.4). Catalysed by adenosine deaminase: ADA; adenosine deaminase CECR1: ADA2.
Deoxyinosine <=> Hypoxanthine. Deoxyinosine + Orthophosphate <=> Hypoxanthine + 2-Deoxy-D-ribose 1-phosphate (R02748, EC 2.4.2.1). Catalysed by purine-nucleoside phosphorylase: PNP.
Adenine => 8-Hydroxyadenine. Adenine + NAD+ + H2O <=> 8-Hydroxyadenine + NADH + H+ (R12987, EC 1.17.1.4). Catalysed by xanthine dehydrogenase/oxidase: XDH.
8-Hydroxyadenine => 2,8-Dihydroxyadenine. 8-Hydroxyadenine + NAD+ + H2O <=> 2,8-Dihydroxyadenine + NADH + H+ (R12988, EC 1.17.1.4). Catalysed by xanthine dehydrogenase/oxidase: XDH.
8-Hydroxyadenine => 2,8-Dihydroxyadenine. 8-Hydroxyadenine + H2O + Oxygen <=> 2,8-Dihydroxyadenine + Hydrogen peroxide (R12990, EC 1.17.3.2). Catalysed by xanthine dehydrogenase/oxidase: XDH.
Adenine => 8-Hydroxyadenine. Adenine + H2O + Oxygen <=> 8-Hydroxyadenine + Hydrogen peroxide (R12989, EC 1.17.3.2). Catalysed by xanthine dehydrogenase/oxidase: XDH.
AMP <=> Adenine. AMP + Diphosphate <=> Adenine + 5-Phospho-alpha-D-ribose 1-diphosphate (R00190, EC 2.4.2.7). Catalysed by adenine phosphoribosyltransferase: APRT.
Adenosine <=> AMP. ATP + Adenosine <=> ADP + AMP (R00185, EC 2.7.1.20). Catalysed by adenosine kinase: ADK (106855306).
Adenosine <=> Adenine. Adenosine + Orthophosphate <=> Adenine + alpha-D-Ribose 1-phosphate (R01561, EC 2.4.2.1). Catalysed by purine-nucleoside phosphorylase: PNP; purine-nucleoside/S-methyl-5'-thioadenosine phosphorylase / adenosine deaminase: LACC1.
Xanthine => Xanthosine 5'-phosphate. Xanthosine 5'-phosphate + Diphosphate <=> Xanthine + 5-Phospho-alpha-D-ribose 1-diphosphate (R02142, EC 2.4.2.8). Catalysed by hypoxanthine phosphoribosyltransferase: HPRT1, 106856422.
Xanthosine 5'-phosphate => Xanthosine. Xanthosine 5'-phosphate + H2O <=> Xanthosine + Orthophosphate (R02719, EC 3.1.3.5). Catalysed by 5'-nucleotidase: NT5C2, 106863279, NT5C1A, NT5C, NT5C1B, NT5M, NT5DC4; 5'-nucleotidase: NT5E.
Xanthosine <=> Xanthine. Xanthosine + Orthophosphate <=> Xanthine + alpha-D-Ribose 1-phosphate (R02297, EC 2.4.2.1). Catalysed by purine-nucleoside phosphorylase: PNP.
ADP => AMP. ADP + H2O <=> AMP + Orthophosphate (R00122, EC 3.6.1.5). Catalysed by apyrase: ENTPD1 (106858993), ENTPD3 (106854492), ENTPD8 (106855966), 106856007, 106856008.
P1,P4-Bis(5'-adenosyl)tetraphosphate => ATP. P1,P4-Bis(5'-adenosyl)tetraphosphate + H2O <=> ATP + AMP (R00184, EC 3.6.1.17). Catalysed by bis(5'-nucleosidyl)-tetraphosphatase: NUDT2 (106859078).
ATP => ADP. ATP + H2O <=> ADP + Orthophosphate (R00086, EC 3.6.1.15, 3.6.1.5, 3.6.1.-). Catalysed by adenosinetriphosphatase: ENTPD2 (106856009); apyrase: ENTPD1, ENTPD3, ENTPD8, 106856007, 106856008; nucleoside-triphosphatase: NTPCR (106852416).
ATP => AMP. ATP + H2O <=> AMP + Diphosphate (R00087, EC 3.6.1.9). Catalysed by ectonucleotide pyrophosphatase/phosphodiesterase family member 1/3: ENPP3 (106851899), ENPP1 (106851905).
ATP => 3',5'-Cyclic AMP. ATP <=> 3',5'-Cyclic AMP + Diphosphate (R00089, EC 4.6.1.1). Catalysed by adenylate cyclase 1: ADCY1 (106853841); adenylate cyclase 2: ADCY2 (106850751); adenylate cyclase 3: ADCY3 (106864351); adenylate cyclase 5: ADCY5 (106850450); adenylate cyclase 6: ADCY6 (106862685); adenylate cyclase 7: ADCY7 (106856945); adenylate cyclase 8: ADCY8 (106856647); adenylate cyclase 9: ADCY9 (106862893).
3',5'-Cyclic AMP => AMP. 3',5'-Cyclic AMP + H2O <=> AMP (R00191, EC 3.1.4.17, 3.1.4.53). Catalysed by cAMP-specific phosphodiesterase 4: PDE4C (106859693), PDE4D (106856462), PDE4B (106862216); cGMP-inhibited 3',5'-cyclic phosphodiesterase B: PDE3B (106853205); dual 3',5'-cyclic-AMP and -GMP phosphodiesterase 11: PDE11A (106861583); calcium/calmodulin-dependent 3',5'-cyclic nucleotide phosphodiesterase: PDE1C (106853494), PDE1B (106864392), PDE1A (106855522); cGMP-dependent 3',5'-cyclic phosphodiesterase: PDE2A (106856570); high affinity cAMP-specific 3',5'-cyclic phosphodiesterase 7: PDE7B (106854878), PDE7A (106851237); high affinity cAMP-specific and IBMX-insensitive 3',5'-cyclic phosphodiesterase 8: PDE8A (106860054), PDE8B (106860971); cAMP and cAMP-inhibited cGMP 3',5'-cyclic phosphodiesterase 10: PDE10A (106852887); cGMP-inhibited 3',5'-cyclic phosphodiesterase A: PDE3A (106849365).
GMP => IMP. IMP + Ammonia + NADP+ <=> GMP + NADPH + H+ (R01134, EC 1.7.1.7). Catalysed by GMP reductase: GMPR (106854358).
Guanine => GMP. GMP + Diphosphate <=> Guanine + 5-Phospho-alpha-D-ribose 1-diphosphate (R01229, EC 2.4.2.8). Catalysed by hypoxanthine phosphoribosyltransferase: HPRT1, 106856422.
GDP => GMP. GDP + H2O <=> GMP + Orthophosphate (R00328, EC 3.6.1.5, 3.6.1.6). Catalysed by apyrase: ENTPD1, ENTPD3, ENTPD8, 106856007, 106856008; ectonucleoside triphosphate diphosphohydrolase 5/6: ENTPD6 (106862730), ENTPD5 (106861873); soluble calcium-activated nucleotidase 1: CANT1 (106859961); ectonucleoside triphosphate diphosphohydrolase 4: ENTPD4 (106863432).
dGTP => dGMP. dGTP + H2O <=> dGMP + Diphosphate (R01855, EC 3.6.1.-). Catalysed by XTP/dITP diphosphohydrolase: ITPA (106852288).
dGMP <=> Deoxyguanosine. dGMP + H2O <=> Deoxyguanosine + Orthophosphate (R01968, EC 3.1.3.5, 3.1.3.89). Catalysed by 5'-nucleotidase: NT5C2, 106863279, NT5C1A, NT5C, NT5C1B, NT5M, NT5DC4; 5'-deoxynucleotidase: HDDC2; 5'-nucleotidase: NT5E.
Deoxyguanosine <=> dGMP. ATP + Deoxyguanosine <=> ADP + dGMP (R01967, EC 2.7.1.113). Catalysed by deoxycitidine/deoxyadenosine/deoxyguanosine kinase: DCK, 106859571; deoxyguanosine kinase: DGUOK (106862871).
dGMP <=> dGDP. ATP + dGMP <=> ADP + dGDP (R02090, EC 2.7.4.8). Catalysed by guanylate kinase: GUK1.
N6-Succino-2-amino-2'-deoxyadenylate => dZMP. N6-Succino-2-amino-2'-deoxyadenylate <=> dZMP + Fumarate (R12851, EC 4.3.2.2). Catalysed by adenylosuccinate lyase: ADSL.
dZMP => dZDP. dZMP + ATP <=> dZDP + ADP (R12852, EC 2.7.4.8). Catalysed by guanylate kinase: GUK1.
dZDP => dZTP. dZDP + ATP <=> dZTP + ADP (R12853, EC 2.7.4.6). Catalysed by nucleoside-diphosphate kinase: NME2, 106854320, NME7, NME3, 106860623, NME6.
Deoxyguanosine <=> Guanine. Deoxyguanosine + Orthophosphate <=> Guanine + 2-Deoxy-D-ribose 1-phosphate (R01969, EC 2.4.2.1). Catalysed by purine-nucleoside phosphorylase: PNP.
GTP => GDP. GTP + H2O <=> GDP + Orthophosphate (R00335, EC 3.6.1.5). Catalysed by apyrase: ENTPD1, ENTPD3, ENTPD8, 106856007, 106856008.
GTP => GMP. GTP + H2O <=> GMP + Diphosphate (R00426, EC 3.6.1.9). Catalysed by ectonucleotide pyrophosphatase/phosphodiesterase family member 1/3: ENPP3, ENPP1.
Guanosine 3'-diphosphate 5'-triphosphate <=> Guanosine 3',5'-bis(diphosphate). Guanosine 3'-diphosphate 5'-triphosphate + H2O <=> Guanosine 3',5'-bis(diphosphate) + Orthophosphate (R03409, EC 3.6.1.11). Catalysed by exopolyphosphatase: PRUNE1 (106862351).
Guanosine 3',5'-bis(diphosphate) <=> GDP. Guanosine 3',5'-bis(diphosphate) + H2O <=> GDP + Diphosphate (R00336, EC 3.1.7.2). Catalysed by guanosine-3',5'-bis(diphosphate) 3'-pyrophosphohydrolase: HDDC3 (106860098).
GTP => 3',5'-Cyclic GMP. GTP <=> 3',5'-Cyclic GMP + Diphosphate (R00434, EC 4.6.1.1, 4.6.1.2). Catalysed by adenylate cyclase 1: ADCY1; adenylate cyclase 2: ADCY2; adenylate cyclase 3: ADCY3; adenylate cyclase 5: ADCY5; adenylate cyclase 6: ADCY6; adenylate cyclase 7: ADCY7; adenylate cyclase 8: ADCY8; adenylate cyclase 9: ADCY9; guanylate cyclase soluble subunit alpha: GUCY1A2 (106854010), GUCY1A1 (106857525); guanylate cyclase soluble subunit beta: 106855146, GUCY1B1 (106857526); heat-stable enterotoxin receptor: GUCY2C (106856913); guanylate cyclase 2F: 106859824; atrial natriuretic peptide receptor 1: NPR1 (106862314); atrial natriuretic peptide receptor 2: 106857798, NPR2 (106852747).
3',5'-Cyclic GMP => GMP. 3',5'-Cyclic GMP + H2O <=> GMP (R01234, EC 3.1.4.17, 3.1.4.35). Catalysed by cGMP-inhibited 3',5'-cyclic phosphodiesterase B: PDE3B; dual 3',5'-cyclic-AMP and -GMP phosphodiesterase 11: PDE11A; calcium/calmodulin-dependent 3',5'-cyclic nucleotide phosphodiesterase: PDE1C, PDE1B, PDE1A; rod cGMP-specific 3',5'-cyclic phosphodiesterase subunit beta: PDE6B (106856776); cone cGMP-specific 3',5'-cyclic phosphodiesterase subunit alpha': PDE6C (106852633); retinal rod rhodopsin-sensitive cGMP 3',5'-cyclic phosphodiesterase subunit delta: PDE6D (106850367); retinal rod rhodopsin-sensitive cGMP 3',5'-cyclic phosphodiesterase subunit gamma: PDE6G (106859915); retinal cone rhodopsin-sensitive cGMP 3',5'-cyclic phosphodiesterase subunit gamma: PDE6H (106863076); high affinity cGMP-specific 3',5'-cyclic phosphodiesterase 9: PDE9A (106853507); cGMP-specific 3',5'-cyclic phosphodiesterase: PDE5A (106859416); cGMP-dependent 3',5'-cyclic phosphodiesterase: PDE2A; cAMP and cAMP-inhibited cGMP 3',5'-cyclic phosphodiesterase 10: PDE10A; cGMP-inhibited 3',5'-cyclic phosphodiesterase A: PDE3A.
GTP => P1,P4-Bis(5'-guanosyl) tetraphosphate. P1,P4-Bis(5'-guanosyl) tetraphosphate + H2O <=> GTP + GMP (R01232, EC 3.6.1.17). Catalysed by bis(5'-nucleosidyl)-tetraphosphatase: NUDT2.
P1,P3-Bis(5'-adenosyl) triphosphate => ADP. P1,P3-Bis(5'-adenosyl) triphosphate + H2O <=> ADP + AMP (R00187, EC 3.6.1.29). Catalysed by bis(5'-adenosyl)-triphosphatase: FHIT (106851172); ectonucleotide pyrophosphatase/phosphodiesterase family member 4: ENPP4 (106851163).
ITP => IDP. ITP + H2O <=> IDP + Orthophosphate (R00719, EC 3.6.1.5). Catalysed by apyrase: ENTPD1, ENTPD3, ENTPD8, 106856007, 106856008.
IDP <=> ITP. ATP + IDP <=> ADP + ITP (R00722, EC 2.7.4.6). Catalysed by nucleoside-diphosphate kinase: NME2, 106854320, NME7, NME3, 106860623, NME6; adenylate/nucleoside-diphosphate kinase: AK9.
ITP => IMP. ITP + H2O <=> IMP + Diphosphate (R00720, EC 3.6.1.66). Catalysed by XTP/dITP diphosphohydrolase: ITPA.
IDP => IMP. IDP + H2O <=> IMP + Orthophosphate (R00961, EC 3.6.1.5, 3.6.1.6). Catalysed by apyrase: ENTPD1, ENTPD3, ENTPD8, 106856007, 106856008; ectonucleoside triphosphate diphosphohydrolase 5/6: ENTPD6, ENTPD5; soluble calcium-activated nucleotidase 1: CANT1; ectonucleoside triphosphate diphosphohydrolase 4: ENTPD4.
ADP-ribose => D-Ribose 5-phosphate. ADP-ribose + H2O <=> AMP + D-Ribose 5-phosphate (R01054, EC 3.6.1.13, 3.6.1.53). Catalysed by manganese-dependent ADP-ribose/CDP-alcohol diphosphatase: ADPRM (106859511); ADP-ribose diphosphatase / 8-oxo-dGDP phosphatase / ADP-D-ribose pyrophosphorylase: NUDT5 (106857184); ADP-ribose diphosphatase: NUDT9 (106854862).
alpha-D-Ribose 1-phosphate <=> D-Ribose 5-phosphate (R01057, EC 5.4.2.2, 5.4.2.7). Catalysed by phosphoglucomutase: PGM1 (106849725); phosphoglucomutase / phosphopentomutase: PGM2 (106850019).
P1,P4-Bis(5'-xanthosyl) tetraphosphate => XTP. P1,P4-Bis(5'-xanthosyl) tetraphosphate + H2O <=> XTP + Xanthosine 5'-phosphate (R02805, EC 3.6.1.17). Catalysed by bis(5'-nucleosidyl)-tetraphosphatase: NUDT2.
XTP => Xanthosine 5'-phosphate. XTP + H2O <=> Xanthosine 5'-phosphate + Diphosphate (R02720, EC 3.6.1.66). Catalysed by XTP/dITP diphosphohydrolase: ITPA.
dIDP <=> dITP. ATP + dIDP <=> ADP + dITP (R03530, EC 2.7.4.6). Catalysed by nucleoside-diphosphate kinase: NME2, 106854320, NME7, NME3, 106860623, NME6; adenylate/nucleoside-diphosphate kinase: AK9.
dITP => 2'-Deoxyinosine 5'-phosphate. dITP + H2O <=> 2'-Deoxyinosine 5'-phosphate + Diphosphate (R03531, EC 3.6.1.66). Catalysed by XTP/dITP diphosphohydrolase: ITPA.
Sulfate => Adenylyl sulfate. ATP + Sulfate <=> Diphosphate + Adenylyl sulfate (R00529, EC 2.7.7.4). Catalysed by 3'-phosphoadenosine 5'-phosphosulfate synthase: PAPSS1 (106854412), PAPSS2 (106856710).
Adenylyl sulfate => 3'-Phosphoadenylyl sulfate. ATP + Adenylyl sulfate <=> ADP + 3'-Phosphoadenylyl sulfate (R00509, EC 2.7.1.25). Catalysed by 3'-phosphoadenosine 5'-phosphosulfate synthase: PAPSS1, PAPSS2.

Compounds on the reference map, across all species
ATP; ADP; CO2; Ammonia; AMP; GDP; Glycine; DNA; GTP; RNA; Glyoxylate; 3'-Phosphoadenylyl sulfate; Adenosine 3',5'-bisphosphate; Sulfate; L-Glutamine; ITP; Urea; IDP; D-Ribose 5-phosphate; 5-Phospho-alpha-D-ribose 1-diphosphate; IMP; dATP; GMP; Adenine; Carbamoyl phosphate; dADP; Oxalate; Adenosine; Adenylyl sulfate; Guanine; Hypoxanthine; dGTP; HCO3-; Inosine; ADP-ribose; Deoxyguanosine; dAMP; dGDP; dGMP; Urate; Xanthine; Guanosine; Allantoate; Deoxyadenosine; 3',5'-Cyclic AMP; (S)-Ureidoglycolate; alpha-D-Ribose 1-phosphate; Xanthosine 5'-phosphate; XTP; Oxalureate; 3',5'-Cyclic GMP; Guanosine 3',5'-bis(diphosphate); P1,P4-Bis(5'-adenosyl)tetraphosphate; P1,P4-Bis(5'-guanosyl) tetraphosphate; dIDP; dITP; 3'-AMP; Oxamate; Xanthosine; (S)-Ureidoglycine; (R)(-)-Allantoin; (S)-Allantoin; 2',3'-Cyclic AMP; N-Formiminoglycine; 5-Phosphoribosylamine; Aminoimidazole ribotide; Adenosine tetraphosphate; Inosine 5'-tetraphosphate; N6-(1,2-Dicarboxyethyl)-AMP; 5'-Phosphoribosylglycinamide; 5-Amino-4-imidazolecarboxyamide; 5'-Phosphoribosyl-N-formylglycinamide; P1,P4-Bis(5'-xanthosyl) tetraphosphate; Guanosine 3'-diphosphate 5'-triphosphate; 2-(Formamido)-N1-(5'-phosphoribosyl)acetamidine; 1-(5'-Phosphoribosyl)-5-amino-4-imidazolecarboxamide; 1-(5'-Phosphoribosyl)-5-formamido-4-imidazolecarboxamide; 1-(5-Phospho-D-ribosyl)-5-amino-4-imidazolecarboxylate; 1-(5'-Phosphoribosyl)-5-amino-4-(N-succinocarboxamide)-imidazole; 5-Aminoimidazole; Deoxyinosine; Urate-3-ribonucleoside; 5-Ureido-4-imidazole carboxylate; 5-Amino-4-imidazole carboxylate; Acetyl adenylate; Guanosine 3'-phosphate; 2',3'-Cyclic GMP; Imidazolone; 2'-Deoxyinosine 5'-phosphate; P1,P3-Bis(5'-adenosyl) triphosphate; 5'-Benzoylphosphoadenosine; 5'-Butyrylphosphoinosine; 5-Hydroxyisourate; 5-Hydroxy-2-oxo-4-ureido-2,5-dihydro-1H-imidazole-5-carboxylate; 5-Carboxyamino-1-(5-phospho-D-ribosyl)imidazole; N6-Succino-2-amino-2'-deoxyadenylate; dZMP; dZDP; dZTP; 8-Hydroxyadenine; 2,8-Dihydroxyadenine

The pathway described above: Purine metabolism - Sturnus vulgaris (common starling)
KEGG pathway svg00230
Class: Metabolism > Nucleotide metabolism

Modules complete in this genome
Adenine ribonucleotide biosynthesis, IMP => ADP,ATP (M00049)
Guanine ribonucleotide biosynthesis, IMP => GDP,GTP (M00050)
Deoxyribonucleotide biosynthesis, ADP/GDP/CDP/UDP => dATP/dGTP/dCTP/dUTP (M00053)
PRPP biosynthesis, ribose-5P => PRPP (M00005)
Guanine ribonucleotide degradation, GMP => Urate (M00959)
Adenine ribonucleotide degradation, AMP => Urate (M00958)

Related pathways
Pentose phosphate pathway; Arginine biosynthesis; Alanine, aspartate and glutamate metabolism; Glycine, serine and threonine metabolism; Histidine metabolism; Glyoxylate and dicarboxylate metabolism; Thiamine metabolism; Riboflavin metabolism; Folate biosynthesis
